Subunit: VSIG2
Organism: Homo sapiens

Predicted complexes listed under this subunit:
1. CDS1, VSIG2 [hu.MAP]